MapMan bin: External stimuli response > pathogen > pattern-triggered immunity (PTI) network > bacterial elicitor response > FLS2-BAK1 flagellin receptor complex > flagellin receptor protein kinase component (FLS2)
Species: Oryza sativa Kitaake
Database: MapMan bin assignment (PLAZA 5.0)
Identifier: 26.9.1.1.1.1
Parent bin: External stimuli response > pathogen > pattern-triggered immunity (PTI) network > bacterial elicitor response > FLS2-BAK1 flagellin receptor complex

Genes assigned to this bin (1):
- OsKitaake04g263700
